A KEGG organism pathway
Organism: Phycicoccus endophyticus (Prokaryotes > Bacteria > Actinomycetota > Phycicoccus)
Genes are placed on KEGG's reference pathway by orthology. The organism may not use every step.

## Genes
- rpsA (H9L10_05450): 30S ribosomal protein S1 [K02945]
- rpsB (H9L10_07975): 30S ribosomal protein S2 [K02967]
- rpsC (H9L10_10020): 30S ribosomal protein S3 [K02982]
- rpsD (H9L10_09900): 30S ribosomal protein S4 [K02986]
- rpsE (H9L10_09965): 30S ribosomal protein S5 [K02988]
- rpsF (H9L10_13385): 30S ribosomal protein S6 [K02990]
- rpsG (H9L10_10070): 30S ribosomal protein S7 [K02992]
- rpsH (H9L10_09980): 30S ribosomal protein S8 [K02994]
- rpsI (H9L10_09860): 30S ribosomal protein S9 [K02996]
- rpsJ (H9L10_10055): 30S ribosomal protein S10 [K02946]
- rpsK (H9L10_09905): 30S ribosomal protein S11 [K02948]
- H9L10_10075: 30S ribosomal protein S12 [K02950]
- rpsM (H9L10_09910): 30S ribosomal protein S13 [K02952]
- H9L10_09985: type Z 30S ribosomal protein S14 [K02954]
- rpsO (H9L10_04070): 30S ribosomal protein S15 [K02956]
- rpsP (H9L10_08055): 30S ribosomal protein S16 [K02959]
- rpsQ (H9L10_10005): 30S ribosomal protein S17 [K02961]
- H9L10_13375: 30S ribosomal protein S18 [K02963]
- rpsS (H9L10_10030): 30S ribosomal protein S19 [K02965]
- rpsT (H9L10_04310): 30S ribosomal protein S20 [K02968]
- rplA (H9L10_10110): 50S ribosomal protein L1 [K02863]
- rplB (H9L10_10035): 50S ribosomal protein L2 [K02886]
- rplC (H9L10_10050): 50S ribosomal protein L3 [K02906]
- rplD (H9L10_10045): 50S ribosomal protein L4 [K02926]
- rplE (H9L10_09990): 50S ribosomal protein L5 [K02931]
- rplF (H9L10_09975): 50S ribosomal protein L6 [K02933]
- rplL (H9L10_10095): 50S ribosomal protein L7/L12 [K02935]
- rplI (H9L10_13370): 50S ribosomal protein L9 [K02939]
- rplJ (H9L10_10100): 50S ribosomal protein L10 [K02864]
- rplK (H9L10_10115): 50S ribosomal protein L11 [K02867]
- rplM (H9L10_09865): 50S ribosomal protein L13 [K02871]
- rplN (H9L10_10000): 50S ribosomal protein L14 [K02874]
- rplO (H9L10_09955): 50S ribosomal protein L15 [K02876]
- rplP (H9L10_10015): 50S ribosomal protein L16 [K02878]
- rplQ (H9L10_09890): 50S ribosomal protein L17 [K02879]
- rplR (H9L10_09970): 50S ribosomal protein L18 [K02881]
- rplS (H9L10_08030): 50S ribosomal protein L19 [K02884]
- rplT (H9L10_04860): 50S ribosomal protein L20 [K02887]
- rplU (H9L10_07700): 50S ribosomal protein L21 [K02888]
- rplV (H9L10_10025): 50S ribosomal protein L22 [K02890]
- rplW (H9L10_10040): 50S ribosomal protein L23 [K02892]
- rplX (H9L10_09995): 50S ribosomal protein L24 [K02895]
- H9L10_01330: 50S ribosomal protein L25/general stress protein Ctc [K02897]
- rpmA (H9L10_07695): 50S ribosomal protein L27 [K02899]
- H9L10_08195: 50S ribosomal protein L28 [K02902]
- H9L10_10010: 50S ribosomal protein L29 [K02904]
- rpmD (H9L10_09960): 50S ribosomal protein L30 [K02907]
- rpmE (H9L10_08785): 50S ribosomal protein L31 [K02909]
- rpmF (H9L10_08155): 50S ribosomal protein L32 [K02911]
- rpmG (H9L10_10165): 50S ribosomal protein L33 [K02913]
- rpmH (H9L10_13635): 50S ribosomal protein L34 [K02914]
- rpmI (H9L10_04855): 50S ribosomal protein L35 [K02916]
- rpmJ (H9L10_09915): 50S ribosomal protein L36 [K02919]
- H9L10_04965: 16S ribosomal RNA [K01977]
- H9L10_04970: 23S ribosomal RNA [K01980]
- rrf (H9L10_04975): 5S ribosomal RNA [K01985]

Name of this pathway: Ribosome - Phycicoccus endophyticus
KEGG pathway pei03010
Class: Genetic Information Processing > Translation
